One subsystem of KBase model GCF_000147815.2, a genome-scale metabolic model of Streptomyces violaceusniger Tu 4113: 5 reactions and 36 genes.
The model file names no subsystems; reactions are grouped by the subsystem or pathway that their identifiers have in BiGG, VMH, KEGG or MetaCyc, so a group may be only a fragment of its pathway.

- NAD + CoA + 3-Oxopropanoate <=> NADH + CO2 + Acetyl-CoA in the cytosol. 3-Oxopropanoate:NAD+ oxidoreductase (decarboxylating, CoA-acetylating) (EC 1.2.1.18, 1.2.1.27), encoded by STRVI_RS37625. KEGG R00705.
- L-Alanine + 3-Oxopropanoate <=> Pyruvate + beta-Alanine in the cytosol. L-Alanine:3-oxopropanoate aminotransferase (EC 2.6.1.18), encoded by STRVI_RS08565. KEGG R00907.
- NADH + 2 H+ + beta-Alanine <=> H2O + NAD + 3-Aminopropanal in the cytosol. 3-aminopropanal:NAD+ oxidoreductase (EC 1.2.1.-, 1.2.1.19, 1.2.1.3), encoded by STRVI_RS03595 and STRVI_RS03885 and STRVI_RS07465 and STRVI_RS22305 and STRVI_RS14195 and STRVI_RS40245 and STRVI_RS00605 and STRVI_RS20960 and STRVI_RS27810 and STRVI_RS40925 and STRVI_RS22155 and STRVI_RS34670 and STRVI_RS30640 and STRVI_RS40250 and STRVI_RS17750 and STRVI_RS19815 and STRVI_RS20765. KEGG R00904.
- ATP + beta-Alanine + Pantoate => PPi + AMP + 2 H+ + PAN in the cytosol. (R)-Pantoate:beta-alanine ligase (AMP-forming) (EC 6.3.2.1), encoded by STRVI_RS41915. KEGG R02473.
- 3-Hydroxypropanoyl-CoA <=> H2O + Acrylyl-CoA in the cytosol. 3-Hydroxypropionyl-CoA hydro-lyase (EC 4.2.1.116, 4.2.1.17), encoded by STRVI_RS05960 and STRVI_RS28150 and STRVI_RS29255 and STRVI_RS03630 and STRVI_RS15085 and STRVI_RS15045 and STRVI_RS11260 and STRVI_RS10035 and STRVI_RS07570 and STRVI_RS46325 and STRVI_RS26720 and STRVI_RS32365 and STRVI_RS17425 and STRVI_RS22540 and STRVI_RS20010 and STRVI_RS12675. KEGG R03045.

Genes: STRVI_RS37625, STRVI_RS08565, STRVI_RS05960, STRVI_RS28150, STRVI_RS29255, STRVI_RS03630, STRVI_RS15085, STRVI_RS15045, STRVI_RS11260, STRVI_RS10035, STRVI_RS07570, STRVI_RS46325, STRVI_RS26720, STRVI_RS32365, STRVI_RS17425, STRVI_RS22540, STRVI_RS20010, STRVI_RS12675, STRVI_RS03595, STRVI_RS03885, STRVI_RS07465, STRVI_RS22305, STRVI_RS14195, STRVI_RS40245, STRVI_RS00605, STRVI_RS20960, STRVI_RS27810, STRVI_RS40925, STRVI_RS22155, STRVI_RS34670, STRVI_RS30640, STRVI_RS40250, STRVI_RS17750, STRVI_RS19815, STRVI_RS20765, STRVI_RS41915

Subsystem: beta-Alanine metabolism